Organism: Zea mays Ky21
Source: MaizeGDB_E2P2_Ky21 E2P2 pathway table (computationally predicted pathway/genome database)

Reaction steps:
1. a triacyl-sn-glycerol + H2O => a 1,2-diacyl-sn-glycerol + a fatty acid + H+ (EC 3.1.1.34, 3.1.1.3)
   no enzyme is linked to this step in the database
2. a 1,2-diacyl-sn-glycerol + H2O => a 2-acylglycerol + a fatty acid + H+ (EC 3.1.1.116, 3.1.1.79, 3.1.1.34)
   no enzyme is linked to this step in the database
3. a 2-acylglycerol + H2O => glycerol + a fatty acid + H+ (EC 3.1.1.23, 3.1.1.79)
   enzyme: acylglycerol lipase, encoded by Zm00031ab018190, Zm00031ab028610, Zm00031ab044650, Zm00031ab057740, Zm00031ab113030, Zm00031ab124480, Zm00031ab136470, Zm00031ab151720, Zm00031ab160820, Zm00031ab224740, Zm00031ab262860, Zm00031ab324810, Zm00031ab340670, Zm00031ab341310, Zm00031ab370210

Genes (15): Zm00031ab018190, Zm00031ab028610, Zm00031ab044650, Zm00031ab057740, Zm00031ab113030, Zm00031ab124480, Zm00031ab136470, Zm00031ab151720, Zm00031ab160820, Zm00031ab224740, Zm00031ab262860, Zm00031ab324810, Zm00031ab340670, Zm00031ab341310, Zm00031ab370210

This is the pathway triacylglycerol degradation

Identifier: LIPAS-PWY
Synonyms: triacylglyceride degradation; triacylglycerol hydrolysis; lipolysis
Pathway class: Fatty Acid and Lipid Degradation
Linked pathways: a 1-monoglyceride -> monoacylglycerol metabolism; a triglyceride -> diacylglycerol and triacylglycerol biosynthesis
Evidence in the reference record: computational

Summary (from the reference record of this pathway):
Triacylglycerol (TAG) degradation is critical to many plants for which lipids rather than carbohydrates are the major seed storage reserves. The breakdown of the seed storage lipid provides carbon skeletons and energy that can drive postgerminative plant growth before the plant root system and photosynthetic capacity are fully established. TAG degradation occurs in the seed oil body where TAG is deposited and stored. The liberated free fatty acids are transported to glyoxysomes where they are converted to acetyl-CoAs via the beta oxidation pathway (fatty acid β-oxidation II (peroxisome)). The acetyl-CoAs are eventually converted to carbohydrates via glyoxylate cycle (superpathway of glyoxylate cycle and fatty acid degradation). It is generally thought that the hydrolytic attack of TAG primarily occurs at the sn-1 or sn-3 positions but not the sn-2 position. Sn-2 monoacylglycerols are naturally racemized to sn-1 monoacylglycerols to be completely hydrolyzed by monoacylglycerol lipases (pg255 in). Despite the importance of the pathway for plants, there is still not much known about the plant enzymes and genes of the pathway, especially di- and mono-acylglycerol lipases. To date, only an Arabidopsis triacylglycerol lipase has been biochemically and genetically proven to play a role in the breakdown of seed storage TAG during seed germination.
